# Predicted complex ICOS-KIAA0319L
Organism: Homo sapiens
Complex Portal accession: CPX-12515

Components:
- KIAA0319L (Dyslexia-associated protein KIAA0319-like protein, UniProt Q8IZA0)
- ICOS (Inducible T-cell costimulator, UniProt Q9Y6W8)

hu.MAP: huMAP3_03801.1
Evidence: machine learning method evidence used in automatic assertion (ECO:0008004)